ecModel_batch (Yeast-Species-GEMs, ec_Tetrapisispora_blattae_GEM): Nicotinate and nicotinamide metabolism
Organism: Henningerozyma blattae
34 reactions and 21 genes.

1. 5'-nucleotidase (CMP), EC 3.1.3.-
   CMP + H2O → cytidine + phosphate  (cytoplasm)
   Genes: SDT1 [I2H9D8_TETBL]

2. 5'-nucleotidase (UMP), EC 3.1.3.-
   H2O + UMP → phosphate + uridine  (cytoplasm)
   Genes: SDT1 [I2H9D8_TETBL]

3. uridine hydrolase, EC 3.2.2.3
   H2O + uridine → D-ribose + uracil  (cytoplasm)
   Genes: URH1 [I2H2T7_TETBL]

4. NAD diphosphatase, EC 3.6.1.22
   H2O + NAD → AMP + 2 H+ + NMN  (peroxisome)
   Genes: NPY1 [I2GZ12_TETBL]

5. NAD kinase, EC 2.7.1.23, 2.7.1.86
   ATP + NAD → ADP + H+ + NADP(+)  (cytoplasm)
   Genes: YEF1 [YEL041W] or UTR1 [I2GY55_TETBL]

6. succinate-semialdehyde dehydrogenase (NADP) (No1)
   H2O + NADP(+) + succinic semialdehyde + 1.5783e-06 prot_I2H5F0 → 2 H+ + NADPH + succinate  (cytoplasm)
   Genes: UGA2 [I2H5F0_TETBL]

7. NAD kinase, EC 2.7.1.23, 2.7.1.86
   ATP + NAD → ADP + H+ + NADP(+)  (mitochondrion)
   Genes: YEF1 [YEL041W] or UTR1 [I2GY55_TETBL] or POS5 [I2GYZ8_TETBL]

8. NADH kinase, EC 2.7.1.23, 2.7.1.86
   ATP + NADH → ADP + H+ + NADPH  (cytoplasm)
   Genes: YEF1 [YEL041W] or UTR1 [I2GY55_TETBL]

9. NADH kinase mitochondrial, EC 2.7.1.23, 2.7.1.86
   ATP + NADH → ADP + H+ + NADPH  (mitochondrion)
   Genes: YEF1 [YEL041W] or UTR1 [I2GY55_TETBL] or POS5 [I2GYZ8_TETBL]

10. ribosylnicotinamide kinase, EC 2.7.1.173, 2.7.1.22
   ATP + nicotinamide ribose → ADP + H+ + NMN  (cytoplasm)
   Genes: NRK1 [I2H2E7_TETBL]

11. nicotinamide-nucleotide adenylyltransferase (arm)
   ATP + H+ + NMN → pmet_r_0783  (cytoplasm)
   Genes: POF1 [I2GWN7_TETBL] or NMA1 [I2H482_TETBL]

12. nicotinamide-nucleotide adenylyltransferase (No1)
   pmet_r_0783 + 5.1536e-06 prot_I2GWN7 → diphosphate + NAD  (cytoplasm)
   Genes: POF1 [I2GWN7_TETBL]

13. nicotinamide-nucleotide adenylyltransferase (No2)
   pmet_r_0783 + 5.1536e-06 prot_I2H482 → diphosphate + NAD  (cytoplasm)
   Genes: NMA1 [I2H482_TETBL]

14. 5'-nucleotidase (IMP) (No1)
   H2O + IMP + 3.3347e-07 prot_I2H2T2 → inosine + phosphate  (cytoplasm)
   Genes: ISN1 [I2H2T2_TETBL]

15. inosine phosphorylase (No1)
   inosine + phosphate + 2.3343e-06 prot_I2H5X6 → alpha-D-ribose 1-phosphate(2-) + hypoxanthine  (cytoplasm)
   Genes: PNP1 [I2H5X6_TETBL]

16. guanosine phosphorylase (reversible) (No1)
   alpha-D-ribose 1-phosphate(2-) + guanine + 1.7581e-06 prot_I2H5X6 → guanosine + phosphate  (cytoplasm)
   Genes: PNP1 [I2H5X6_TETBL]

17. guanosine phosphorylase (No1)
   guanosine + phosphate + 4.7081e-06 prot_I2H5X6 → alpha-D-ribose 1-phosphate(2-) + guanine  (cytoplasm)
   Genes: PNP1 [I2H5X6_TETBL]

18. inosine phosphorylase (reversible) (No1)
   alpha-D-ribose 1-phosphate(2-) + hypoxanthine + 2.1872e-06 prot_I2H5X6 → inosine + phosphate  (cytoplasm)
   Genes: PNP1 [I2H5X6_TETBL]

19. NAD nucleosidase nuclear (arm)
   H2O + NAD → pmet_r_0767  (nucleus)
   Genes: SIR2 [I2H5I4_TETBL] or HST4 [I2H8A0_TETBL] or HST1 [YOL068C] or HST3 [I2H9M4_TETBL] or HST2 [I2H319_TETBL]

20. NAD nucleosidase nuclear (No1)
   pmet_r_0767 [nucleus] + 2.0129e-05 prot_I2H5I4 [cytoplasm] → ADP-ribose [nucleus] + H+ [nucleus] + nicotinamide [nucleus]
   Genes: SIR2 [I2H5I4_TETBL]

21. NAD nucleosidase nuclear (No2)
   pmet_r_0767 [nucleus] + 2.0129e-05 prot_I2H8A0 [cytoplasm] → ADP-ribose [nucleus] + H+ [nucleus] + nicotinamide [nucleus]
   Genes: HST4 [I2H8A0_TETBL]

22. NAD nucleosidase nuclear (No3)
   pmet_r_0767 [nucleus] + 2.0129e-05 prot_I2H9M4 [cytoplasm] → ADP-ribose [nucleus] + H+ [nucleus] + nicotinamide [nucleus]
   Genes: HST3 [I2H9M4_TETBL]

23. NAD nucleosidase nuclear (No4)
   pmet_r_0767 [nucleus] + 2.0129e-05 prot_I2H319 [cytoplasm] → ADP-ribose [nucleus] + H+ [nucleus] + nicotinamide [nucleus]
   Genes: HST2 [I2H319_TETBL]

24. NAPRtase (No1)
   H+ [mitochondrion] + nicotinate [mitochondrion] + PRPP [mitochondrion] + 0.0011111 prot_I2GYP9 [cytoplasm] → diphosphate [mitochondrion] + nicotinic acid D-ribonucleotide [mitochondrion]
   Genes: NPT1 [I2GYP9_TETBL]

25. nicotinamide-nucleotide adenylyltransferase (No1)
   ATP [nucleus] + H+ [nucleus] + NMN [nucleus] + 5.1536e-06 prot_I2H482 [cytoplasm] → diphosphate [nucleus] + NAD [nucleus]
   Genes: NMA1 [I2H482_TETBL]

26. purine-nucleoside phosphorylase (No1)
   nicotinamide ribose + phosphate + 4.9603e-06 prot_I2H207 + 4.9603e-06 prot_I2H2T7 + 4.9603e-06 prot_I2H5X6 → alpha-D-ribose 1-phosphate(2-) + H+ + nicotinamide  (cytoplasm)
   Genes: URH1 [I2H2T7_TETBL] and MEU1 [I2H207_TETBL] and PNP1 [I2H5X6_TETBL]

27. nicotinamidase, EC 3.5.1.19
   H2O + nicotinamide → ammonium + nicotinate  (cytoplasm)
   Genes: PNC1 [I2H1H5_TETBL]

28. NAPRtase (No1)
   H+ + nicotinate + PRPP + 0.0011111 prot_I2GYP9 → diphosphate + nicotinic acid D-ribonucleotide  (cytoplasm)
   Genes: NPT1 [I2GYP9_TETBL]

29. nicotinate-nucleotide adenylyltransferase (No1)
   ATP + H+ + nicotinic acid D-ribonucleotide + 5.1536e-06 prot_I2H482 → deamido-NAD(+) + diphosphate  (cytoplasm)
   Genes: NMA1 [I2H482_TETBL]

30. NAD synthase, EC 6.3.5.1
   ATP + deamido-NAD(+) + H2O + L-glutamine → AMP + diphosphate + H+ + L-glutamate + NAD  (cytoplasm)
   Genes: QNS1 [I2H7Y0_TETBL]

31. NAD synthase, EC 6.3.5.1
   ATP + deamido-NAD(+) + H2O + L-glutamine → AMP + diphosphate + H+ + L-glutamate + NAD  (nucleus)
   Genes: QNS1 [I2H7Y0_TETBL]

32. NAD synthase (reversible), EC 6.3.5.1
   AMP + diphosphate + H+ + L-glutamate + NAD → ATP + deamido-NAD(+) + H2O + L-glutamine  (nucleus)
   Genes: QNS1 [I2H7Y0_TETBL]

33. guanosine phosphorylase (No1)
   guanosine [mitochondrion] + phosphate [mitochondrion] + 4.7081e-06 prot_I2H5X6 [cytoplasm] → alpha-D-ribose 1-phosphate(2-) [mitochondrion] + guanine [mitochondrion]
   Genes: PNP1 [I2H5X6_TETBL]

34. guanosine phosphorylase (reversible) (No1)
   alpha-D-ribose 1-phosphate(2-) [mitochondrion] + guanine [mitochondrion] + 1.7581e-06 prot_I2H5X6 [cytoplasm] → guanosine [mitochondrion] + phosphate [mitochondrion]
   Genes: PNP1 [I2H5X6_TETBL]